MapMan bin: Multi-process regulation > retrograde signalling > chloroplast-to-nucleus signalling factor (GUN)
Species: Arabidopsis thaliana
Database: MapMan bin assignment (MapMan store resource 532)
Identifier: 27.15.1
Parent bin: Multi-process regulation > retrograde signalling

Genes assigned to this bin (1):
- GUN1 (s uncoupled 1)
